A KEGG organism pathway
Organism: Roseinatronobacter sp. S2 (Prokaryotes > Bacteria > Alphaproteobacteria > Roseinatronobacter)
The steps and any description are KEGG's general ones. This genome's genes are matched to them by orthology.

## Reaction sequence 1
(1) Pyruvate + Thiamin diphosphate => 2-(alpha-Hydroxyethyl)thiamine diphosphate. Pyruvate + Thiamin diphosphate <=> 2-(alpha-Hydroxyethyl)thiamine diphosphate + CO2 (R00014, EC 1.2.4.1). Catalysed by pyruvate dehydrogenase E1 component subunit alpha: pdhA (P8S53_08820); pyruvate dehydrogenase E1 component subunit beta: P8S53_08815; pyruvate dehydrogenase E1 component: mdeB (P8S53_18210).
(2) 2-(alpha-Hydroxyethyl)thiamine diphosphate + Enzyme N6-(lipoyl)lysine <=> [Dihydrolipoyllysine-residue acetyltransferase] S-acetyldihydrolipoyllysine + Thiamin diphosphate (R03270, EC 1.2.4.1). Catalysed by pyruvate dehydrogenase E1 component subunit alpha: pdhA; pyruvate dehydrogenase E1 component subunit beta: P8S53_08815; pyruvate dehydrogenase E1 component: mdeB.
(3) [Dihydrolipoyllysine-residue acetyltransferase] S-acetyldihydrolipoyllysine => Acetyl-CoA + Enzyme N6-(dihydrolipoyl)lysine. Acetyl-CoA + Enzyme N6-(dihydrolipoyl)lysine <=> CoA + [Dihydrolipoyllysine-residue acetyltransferase] S-acetyldihydrolipoyllysine (R02569, EC 2.3.1.12). Catalysed by pyruvate dehydrogenase E2 component (dihydrolipoyllysine-residue acetyltransferase): P8S53_08810, P8S53_18215.
Alternative to steps 1-3: Pyruvate => Acetyl-CoA. Pyruvate + CoA + NAD+ <=> Acetyl-CoA + CO2 + NADH + H+ (R00209, EC 1.2.1.104). Catalysed by pyruvate dehydrogenase E1 component subunit alpha: pdhA; pyruvate dehydrogenase E1 component subunit beta: P8S53_08815; pyruvate dehydrogenase E1 component: mdeB; dihydrolipoyl dehydrogenase: lpdA (P8S53_07675), lpdA (P8S53_09095), lpdA (P8S53_18220); pyruvate dehydrogenase E2 component (dihydrolipoyllysine-residue acetyltransferase): P8S53_08810, P8S53_18215.
(4) Enzyme N6-(dihydrolipoyl)lysine <=> Enzyme N6-(lipoyl)lysine. Enzyme N6-(dihydrolipoyl)lysine + NAD+ <=> Enzyme N6-(lipoyl)lysine + NADH + H+ (R07618, EC 1.8.1.4). Catalysed by dihydrolipoyl dehydrogenase: lpdA.

## Reaction sequence 2
(1) Octanoyl-[acp] => [Lipoyl-carrier protein E2]-N6-octanoyl-L-lysine. Octanoyl-[acp] + Lipoyl-carrier protein E2 <=> [Lipoyl-carrier protein E2]-N6-octanoyl-L-lysine + Acyl-carrier protein (R12427, EC 2.3.1.181). Catalysed by lipoyl(octanoyl) transferase: lipB (P8S53_11510).
(2) [Lipoyl-carrier protein E2]-N6-octanoyl-L-lysine => Enzyme N6-(dihydrolipoyl)lysine. [Lipoyl-carrier protein E2]-N6-octanoyl-L-lysine + [Fe-S] cluster scaffold protein carrying a [4Fe-4S]2+ cluster + 2 S-Adenosyl-L-methionine + 2 Reduced [2Fe-2S] ferredoxin + 8 H+ <=> Enzyme N6-(dihydrolipoyl)lysine + [Fe-S] cluster scaffold protein + 2 Hydrogen sulfide + 4 Fe2+ + 2 L-Methionine + 2 5'-Deoxyadenosine + 2 Oxidized [2Fe-2S] ferredoxin (R12423, EC 2.8.1.8). Catalysed by lipoyl synthase: lipA (P8S53_14385).
(3) From the substrate of step 1: Octanoyl-[acp] => [Glycine cleavage system H]-N6-octanoyl-L-lysine. Octanoyl-[acp] + Glycine cleavage system H <=> [Glycine cleavage system H]-N6-octanoyl-L-lysine + Acyl-carrier protein (R12428, EC 2.3.1.181). Catalysed by lipoyl(octanoyl) transferase: lipB.
(4) [Glycine cleavage system H]-N6-octanoyl-L-lysine => Dihydrolipoylprotein. [Glycine cleavage system H]-N6-octanoyl-L-lysine + [Fe-S] cluster scaffold protein carrying a [4Fe-4S]2+ cluster + 2 S-Adenosyl-L-methionine + 2 Reduced [2Fe-2S] ferredoxin + 8 H+ <=> Dihydrolipoylprotein + [Fe-S] cluster scaffold protein + 2 Hydrogen sulfide + 4 Fe2+ + 2 L-Methionine + 2 5'-Deoxyadenosine + 2 Oxidized [2Fe-2S] ferredoxin (R12424, EC 2.8.1.8). Catalysed by lipoyl synthase: lipA.

## Reaction sequence 3
(1) Glycine + Lipoylprotein <=> [Protein]-S8-aminomethyldihydrolipoyllysine + CO2 (R03425, EC 1.4.4.2). Catalysed by glycine cleavage system P protein (glycine dehydrogenase): gcvP (P8S53_09525).
(2) [Protein]-S8-aminomethyldihydrolipoyllysine + Tetrahydrofolate <=> Dihydrolipoylprotein + 5,10-Methylenetetrahydrofolate + Ammonia (R04125, EC 2.1.2.10). Catalysed by glycine cleavage system T protein (aminomethyltransferase): gcvT (P8S53_09515).
(3) Dihydrolipoylprotein <=> Lipoylprotein. Dihydrolipoylprotein + NAD+ <=> Lipoylprotein + NADH + H+ (R03815, EC 1.8.1.4). Catalysed by dihydrolipoyl dehydrogenase: lpdA.
(4) From the substrate of step 2: Glycine + Tetrahydrofolate => Ammonia + 5,10-Methylenetetrahydrofolate. Glycine + Tetrahydrofolate + NAD+ <=> 5,10-Methylenetetrahydrofolate + Ammonia + CO2 + NADH + H+ (R01221, EC 1.4.1.27). Catalysed by glycine cleavage system P protein (glycine dehydrogenase): gcvP; dihydrolipoyl dehydrogenase: lpdA; glycine cleavage system T protein (aminomethyltransferase): gcvT; glycine cleavage system H protein: gcvH (P8S53_09520).

## Further reactions
2-Oxoglutarate + Thiamin diphosphate => 3-Carboxy-1-hydroxypropyl-ThPP. 2-Oxoglutarate + Thiamin diphosphate <=> 3-Carboxy-1-hydroxypropyl-ThPP + CO2 (R00621, EC 1.2.4.2). Catalysed by 2-oxoglutarate dehydrogenase E1 component: P8S53_09075.
3-Carboxy-1-hydroxypropyl-ThPP + Enzyme N6-(lipoyl)lysine <=> [Dihydrolipoyllysine-residue succinyltransferase] S-succinyldihydrolipoyllysine + Thiamin diphosphate (R03316, EC 1.2.4.2). Catalysed by 2-oxoglutarate dehydrogenase E1 component: P8S53_09075.
[Dihydrolipoyllysine-residue succinyltransferase] S-glutaryldihydrolipoyllysine => Enzyme N6-(dihydrolipoyl)lysine + Glutaryl-CoA. Glutaryl-CoA + Enzyme N6-(dihydrolipoyl)lysine <=> CoA + [Dihydrolipoyllysine-residue succinyltransferase] S-glutaryldihydrolipoyllysine (R02571, EC 2.3.1.61). Catalysed by 2-oxoglutarate dehydrogenase E2 component (dihydrolipoamide succinyltransferase): odhB (P8S53_09080).
[Dihydrolipoyllysine-residue succinyltransferase] S-succinyldihydrolipoyllysine => Succinyl-CoA + Enzyme N6-(dihydrolipoyl)lysine. Succinyl-CoA + Enzyme N6-(dihydrolipoyl)lysine <=> CoA + [Dihydrolipoyllysine-residue succinyltransferase] S-succinyldihydrolipoyllysine (R02570, EC 2.3.1.61). Catalysed by 2-oxoglutarate dehydrogenase E2 component (dihydrolipoamide succinyltransferase): odhB.

Name of this pathway: Lipoic acid metabolism - Roseinatronobacter sp. S2
KEGG pathway pbae00785
Class: Metabolism > Metabolism of cofactors and vitamins

## Modules complete in this genome
Glycine cleavage system (M00621)
Pyruvate oxidation, pyruvate => acetyl-CoA (M00307)
Lipoic acid biosynthesis, plants and bacteria, octanoyl-ACP => dihydrolipoyl-E2/H (M00881)
